# Penicillin and cephalosporin biosynthesis - Streptomyces noursei ZPM
KEGG pathway sall00311
Organism: Streptomyces noursei ZPM (Prokaryotes > Bacteria > Actinomycetota > Streptomyces)
Genes are placed on KEGG's reference pathway by orthology. The organism may not use every step.
Class: Metabolism > Biosynthesis of other secondary metabolites

Penicillins (Penams) and cephalosporins (cephems) are beta-lactam antibiotics containing 6-aminopenicillanate (6-APA) and 7-aminocephalosporanate (7-ACA) nuclei, respectively. 6-APA and 7-ACA are key intermediates for a variety of semisynthetic penicillin and cephalosporin derivatives. Penicillins are produced only by fungi, while cephalosporins (including cephamycins) are produced by fungi and bacteria. Both antibiotics are synthesized from L-2-aminoadipate, L-cysteine and L-valine through a common pathway. It starts with the condensation of these three amino acids by the non-ribosomal peptide synthetase to form the tripeptide delta-(L-2-aminoadipyl)-L-cysteinyl-D-valine (ACV). The linear ACV tripeptide is then converted to bicyclic isopenicillin N by isopenicillin N synthase, in which the beta-lactam ring is formed. Isopenicillin N is the branch point of penicillin and cephalosporin pathways.

## Reactions
  Cephalosporin C => Deacetylcephalosporin C. Cephalosporin C + H2O <=> Deacetylcephalosporin C + Acetate (R03062, EC 3.1.1.41). Catalysed by cephalosporin-C deacetylase: SAZ_35900.
  Cephalosporin C => (7R)-7-(5-Carboxy-5-oxopentanoyl)aminocephalosporinate. Cephalosporin C + H2O + Oxygen <=> (7R)-7-(5-Carboxy-5-oxopentanoyl)aminocephalosporinate + Ammonia + Hydrogen peroxide (R07400, EC 1.4.3.3). Catalysed by D-amino-acid oxidase: SAZ_35100.
  Penicillin => 6-Aminopenicillanate. Penicillin + H2O <=> Carboxylate + 6-Aminopenicillanate (R02170, EC 3.5.1.11). Catalysed by penicillin G amidase: SAZ_19330.
  Penicillin => Penicilloic acid. Penicillin + H2O <=> Penicilloic acid (R06363, EC 3.5.2.6). Catalysed by beta-lactamase class A: SAZ_03755, SAZ_03765, SAZ_06875, SAZ_06885.

## Other genes on the map
  SAZ_40780: acyltransferase [K19200]

## Compounds on the reference map, across all species
L-Cysteine; L-Valine; Penicillin; Cephalosporin C; L-2-Aminoadipate; 6-Aminopenicillanate; Deacetylcephalosporin C; (7R)-7-(5-Carboxy-5-oxopentanoyl)aminocephalosporinate; delta-(L-2-Aminoadipyl)-L-cysteinyl-D-valine; Isopenicillin N; Penicillin N; Deacetoxycephalosporin C; Cephamycin C; Penicilloic acid; O-Carbamoyl-deacetylcephalosporin C; 7a-Hydroxy-O-carbamoyl-deacetylcephalosporin C; 7-Aminocephalosporanic acid; (7R)-7-(4-Carboxybutanamido)cephalosporanate

## Related pathways
  Lysine degradation
